Coenzyme A biosynthesis in Aquibium oceanicum

Class: Cofactor biosynthesis. Proteins placed by automatic annotation (unreviewed entries).

Sub-pathway: CoA from (R)-pantothenate
Step 1 of 5: pantothenate kinase (EC 2.7.1.33). Genes: coaA (BSQ44_02035, A0A1L3SY99)
  (R)-pantothenate + ATP = (R)-4'-phosphopantothenate + ADP + H(+) [RHEA:16373]
Step 3 of 5: phosphopantothenoylcysteine decarboxylase (EC 4.1.1.36); phosphopantothenate--cysteine ligase (CTP) (EC 6.3.2.5). Genes: coaBC (BSQ44_02875, A0A1L3SM52)
  N-[(R)-4-phosphopantothenoyl]-L-cysteine + H(+) = (R)-4'-phosphopantetheine + CO2 [RHEA:16793]
  (R)-4'-phosphopantothenate + L-cysteine + CTP = N-[(R)-4-phosphopantothenoyl]-L-cysteine + CMP + diphosphate + H(+) [RHEA:19397]
Step 4 of 5: pantetheine-phosphate adenylyltransferase (EC 2.7.7.3). Genes: coaD (BSQ44_13030, A0A1L3SRX9)
  (R)-4'-phosphopantetheine + ATP + H(+) = 3'-dephospho-CoA + diphosphate [RHEA:19801]
Step 5 of 5: dephospho-CoA kinase (EC 2.7.1.24). Genes: coaE (BSQ44_01935, A0A1L3SLK0)
  3'-dephospho-CoA + ATP = ADP + CoA + H(+) [RHEA:18245]
